DUMP biosynthesis in Liberibacter crescens BT-1

Class: Pyrimidine metabolism. Proteins placed by automatic annotation (unreviewed entries).

Sub-pathway: dUMP from dCTP (dUTP route)
Step 2 of 2: dUTP diphosphatase (EC 3.6.1.23). Genes: dut (B488_05450, L0EUB9)
  dUTP + H2O = dUMP + diphosphate + H(+) [RHEA:10248]
